EMBL GEMs Afipia felis ATCC 53690: Central Metabolism
Organism: Afipia felis ATCC 53690
7 reactions and 8 genes.
The model file names no subsystems; reactions are grouped by the subsystem or pathway that their identifiers have in BiGG, VMH, KEGG or MetaCyc, so a group may be only a fragment of its pathway.

- FAD + Glycerol 3-phosphate → Dihydroxyacetone phosphate + FADH2 in the cytosol. Glycerol-3-phosphate dehydrogenase (FAD) (EC 1.1.99.5), encoded by WP_002716378.1.
- H+ + NADPH + Succinic semialdehyde ⇌ Gamma-hydroxybutyrate + NADP+ in the cytosol. Gamma-hydroxybutyrate dehydrogenase (NADPH) (EC 1.1.1.-, 1.1.1.), no gene assigned.
- Gamma-hydroxybutyrate + Succinyl-CoA ⇌ Succinate + 4-Hydroxybutanoyl-CoA in the cytosol. 3-oxoacid CoA-transferase (Succinyl-CoA: 4-hydroxybutanoate), encoded by WP_040307832.1.
- Myo-Inositol + NAD+ → H+ + NADH + 2-Inosose in the cytosol. Inositol 2-dehydrogenase (EC 1.1.1.18), encoded by WP_002715116.1.
- Acetoacetate + Succinyl-CoA → Acetoacetyl-CoA + Succinate in the cytosol. 3-oxoacid CoA-transferase (Succinyl-CoA: acetoacetate) (EC 2.8.3.5), encoded by WP_002718733.1 or WP_040307832.1 or (WP_002716732.1 and WP_002718732.1) or (WP_002718732.1 and WP_002718733.1).
- ATP + Phosphate + Pyruvate → AMP + H+ + Phosphoenolpyruvate + Diphosphate in the cytosol. Pyruvate,phosphate dikinase. (EC 2.7.9.1), encoded by WP_002716582.1.
- Vinylacetyl-CoA ⇌ Crotonoyl-CoA in the cytosol. Vinylacetyl-CoA Delta-isomerase (EC 5.3.3.3), encoded by WP_002716765.1.